Lipoprotein biosynthesis (N-acyl transfer) in Thermosipho melanesiensis BI429

Class: Protein modification. Proteins placed by automatic annotation (unreviewed entries).

Member: apolipoprotein N-acyltransferase (EC 2.3.1.269). Genes: lnt (Tmel_1882, A6LP64)
  N-terminal S-1,2-diacyl-sn-glyceryl-L-cysteinyl-[lipoprotein] + a glycerophospholipid = N-acyl-S-1,2-diacyl-sn-glyceryl-L-cysteinyl-[lipoprotein] + a 2-acyl-sn-glycero-3-phospholipid + H(+) [RHEA:48228]
